Organism: Camptotheca acuminata
Source: CacuminataCyc enzyme list, placed on PMN pathways by enzyme name (computationally predicted pathway/genome database)

Steps:
1. 4-methyl-5-(2-phosphooxyethyl)thiazole + 4-amino-2-methyl-5-(diphosphooxymethyl)pyrimidine + H+ => thiamine phosphate + diphosphate (EC 2.5.1.3)
   enzyme: thiamine phosphate synthase, encoded by CACGENE08431, CACGENE00824
2. thiamine phosphate + H2O => thiamine + phosphate (EC 3.1.3.100)
   no enzyme is linked to this step in the database
3. thiamine + ATP => H+ + thiamine diphosphate + AMP (EC 2.7.6.2)
   enzyme: thiamine pyrophosphokinase, encoded by CACGENE03139, CACGENE06978

Genes (4): CACGENE08431, CACGENE00824, CACGENE03139, CACGENE06978

The pathway described above is: thiamine diphosphate biosynthesis IV (eukaryotes)

Identifier: PWY-6908
Synonyms: thiamin diphosphate biosynthesis IV (eukaryotes); vitamin B1 biosynthesis IV (eukaryotes); thiamine diphosphate biosynthesis (plants)
Pathway class: Thiamine Diphosphate Biosynthesis
Part of: superpathway of thiamine diphosphate biosynthesis III (eukaryotes)
Linked pathways: 4-amino-2-methyl-5-(diphosphooxymethyl)pyrimidine -> 4-amino-2-methyl-5-diphosphomethylpyrimidine biosynthesis II; 4-methyl-5-(2-phosphooxyethyl)thiazole -> thiazole biosynthesis III
Evidence in the reference record: computational

Summary (from the reference record of this pathway):
General Background Thiamine diphosphate, also known as vitamin B1, is known to play a fundamental role in energy metabolism. It is an essential cofactor for a variety of enzymes such as transketolase, pyruvate dehydrogenase, pyruvate decarboxylase, and α-ketoglutarate dehydrogenase [PMID 15326535]. Its discovery followed from the original early research on the anti-beriberi factor found in rice bran. Beriberi, a neurological disease, was particularly prevalent in Asia, where the refining of rice resulted in the removal of the thiamine-containing husk. Thiamine is synthesized de novo by microorganisms, plants and some lower eukaryotes (e.g. Plasmodium), but not by higher eukaryotes, which must obtain it through their diet. About This Pathway Thiamine biosynthesis is composed of the separate formation of the pyrimidine and thiazole moieties, which are subsequently coupled to form thiamine phosphate (see thiamine diphosphate biosynthesis II (Bacillus)). This pathway describes the last part of the thiamine biosynthesis pathway in Staphylococcus aureus - the coupling of the two moieties of thiamine, the thiazole and the pyrimidine, forming thiamine phosphate, and its phosphorylation to the biologically active form, thiamine diphosphate. While most bacteria achieve this phosphorylation in a single step, catalyzed by thiamine monophosphate kinase (thiL) (see thiamine diphosphate biosynthesis II (Bacillus)), eukaryotes lack that enzyme and instead utilize a pathway where thiamine phosphate is first dephosphorylated to thiamine, which is then diphosphorylated to thiamine diphosphate (see superpathway of thiamine diphosphate biosynthesis III (eukaryotes)) [PMID 19888457]. The first step in this pathway is catalyzed in Arabidopsis by the TH1 gene product, a multifunctional, chloroplast-localized protein capable of catalyzing several sequential steps in thiamine (vitamin B1) biosynthesis [PMID 17174261, 16666289]. The next step, Thiamine phosphate phosphatase, has been detected in partially purified Arabidopsis extracts, and was associated with a low molecular weight (~10 kD) protein [PMID 16666289]. However, the exact identity of this enzyme is still not known. The last step in the pathway is catalyzed in Arabidopsis by two similar cytosolic proteins, TPK1 and TPK2 [PMID 17611796]. The subcellular compartmentalization of thiamine biosynthesis is a subject of on-going investigation. While the Arabidopsis proteins TH1, ThiC, and TH1, which catalyze the early parts of the pathway, all localize to the chloroplasts [PMID 18048325, 18332905, 17174261, 11575719], the downstream TPK1 and TPK2 enzymes are both cytosolic in Arabidopsis [PMID 17611796], suggesting that intermediates in the vitamin B1 biosynthesis pathway may need to be transported out of organelles for TPP synthesis to be completed.
